Organism: Lupinus albus
Source: MapMan bin assignment (PLAZA 5.0)

Auxin efflux transporter (15):
Lalb_Chr05g0219481, Lalb_Chr12g0199691, Lalb_Chr13g0299831, Lalb_Chr14g0365691, Lalb_Chr14g0370591, Lalb_Chr16g0384961, Lalb_Chr16g0386981, Lalb_Chr19g0126691, Lalb_Chr20g0108321, Lalb_Chr20g0108331, Lalb_Chr21g0318971, Lalb_Chr22g0357581, Lalb_Chr24g0398181, Lalb_Chr25g0284121, Lalb_Chr25g0284131

Auxin transporter (14):
Lalb_Chr05g0229561, Lalb_Chr07g0195481, Lalb_Chr04g0258621, Lalb_Chr05g0229461, Lalb_Chr16g0380241, Lalb_Chr05g0229571, Lalb_Chr05g0214891, Lalb_Chr05g0229451, Lalb_Chr01g0023991, Lalb_Chr17g0338721, Lalb_Chr19g0123881, Lalb_Chr05g0229551, Lalb_Chr09g0324781, Lalb_Chr10g0095511

MapMan bin: Solute transport > carrier-mediated transport > BART superfamily > AEC family
Identifier: 24.2.5.2
Parent bin: Solute transport > carrier-mediated transport > BART superfamily
Child terms with annotated genes: Solute transport > carrier-mediated transport > BART superfamily > AEC family > auxin efflux transporter (PIN) (15); Solute transport > carrier-mediated transport > BART superfamily > AEC family > auxin transporter (PILS) (14)
